Organism: Citrus sinensis
Source: SweetorangeCyc enzyme list, placed on PMN pathways by enzyme name (computationally predicted pathway/genome database)

Reaction steps:
1. UDP-α-D-xylose + a (1→4)-β-D-xylan => UDP + a (1→4)-β-D-xylan (EC 2.4.2.24)
   enzyme: alpha-xylosyltransferase, encoded by ORANGE1.1G042084M.G, ORANGE1.1G003243M.G, ORANGE1.1G010452M.G, ORANGE1.1G001071M.G, ORANGE1.1G038435M.G, ORANGE1.1G013438M.G, ORANGE1.1G016070M.G, ORANGE1.1G042066M.G, ORANGE1.1G001213M.G, ORANGE1.1G036064M.G
2. UDP-α-D-glucuronate + a (1→4)-β-D-xylan => a glucuronoxylan + UDP (EC 2.4.1)
   no enzyme is linked to this step in the database
3. UDP-β-L-arabinopyranose + a (1→4)-β-D-xylan => an arabinoxylan + UDP (EC 2.4.2)
   no enzyme is linked to this step in the database
   follows step 1

Genes (10): ORANGE1.1G042084M.G, ORANGE1.1G003243M.G, ORANGE1.1G010452M.G, ORANGE1.1G001071M.G, ORANGE1.1G038435M.G, ORANGE1.1G013438M.G, ORANGE1.1G016070M.G, ORANGE1.1G042066M.G, ORANGE1.1G001213M.G, ORANGE1.1G036064M.G

The pathway described above is: xylan biosynthesis

Identifier: PWY-5800
Pathway class: Secondary Cell Wall
Linked pathways: UDP-α-D-xylose -> UDP-α-D-xylose biosynthesis
Evidence in the reference record: experimental
References: PMID 17944810

Summary (from the reference record of this pathway):
Xylans are a major group of hemicellulose present in the plant cell wall especially in the secondary cell wall and considered to be the second most abundant biopolymer in the plant kingdom. They consist of an β-(1- 4) linked D-xylosyl back bone partially substituted on C2 or C3 position with α- linked L-arabinose or acetyl esters or 4-O-methyl D-glucuronate or D-glucuronate. The ratio and type of substitution vary from plant to plant and even between cell types with in the same plant. While the primary cell walls of dicot plants have α-D-glucuronate (GlcA) and/or 4-O-methyl-α-D-glucuronate (4-O-Me-GlcA) residues as at O-2 of one out of every 6 to 12 xylosyl residue, the xylans in primary walls of grasses have abundant α-L-arabinofuranosyl side chains attached through (1-3) and (1-2) linkages and have only a small amount of glucuronosyl side chains[PMID 11469588].
